L-methionine biosynthesis via salvage pathway in Thiosulfatimonas sediminis

Class: Amino-acid biosynthesis. Proteins placed by automatic annotation (unreviewed entries).

Sub-pathway: S-methyl-5-thio-alpha-D-ribose 1-phosphate from S-methyl-5'-thioadenosine (hydrolase route)
Step 1 of 2: adenosylhomocysteine nucleosidase (EC 3.2.2.9); methylthioadenosine nucleosidase (EC 3.2.2.16). Genes: mtnN (THMIRHAS_24060, A0A6F8PY14)
  S-methyl-5'-thioadenosine + H2O = 5-(methylsulfanyl)-D-ribose + adenine [RHEA:13617]
  S-adenosyl-L-homocysteine + H2O = S-(5-deoxy-D-ribos-5-yl)-L-homocysteine + adenine [RHEA:17805]
  5'-deoxyadenosine + H2O = 5-deoxy-D-ribose + adenine [RHEA:29859]
